Organism: Elizabethkingia argenteiflava. Proteins placed by automatic annotation (unreviewed entries).

Member: phenylacetate--CoA ligase (EC 6.2.1.30). Genes: GNY06_08975 (A0A845PUK0)
  2-phenylacetate + ATP + CoA = phenylacetyl-CoA + AMP + diphosphate [RHEA:20956]

Pathway: phenylacetate degradation (aromatic compound metabolism) in Elizabethkingia argenteiflava.
